Clusters of the STRING functional association network
Organism: Mycobacterium tuberculosis H37Rv

Mixed, incl. Transposase, IS111A/IS1328/IS1533, N-terminal, and Glycoside hydrolase superfamily: Rv2283, Rv2808, Rv3327, Rv3766, Rv3845
Mostly uncharacterized, incl. Domain of unknown function DUF732: Rv0394c, Rv0395, Rv0396, Rv0397A, Rv0397, Rv3354
Mixed, incl. DegT/DnrJ/EryC1/StrS aminotransferase, and Phytanoyl-CoA dioxygenase-like: pimF, Rv1501, Rv1502, Rv1503c, Rv1504c, Rv1505c, Rv1506c
Mixed, incl. PIN domain, and Positive regulation of growth: vapB1, vapC1, vapB2, vapC2, Rv0579, Rv0580c, vapB26, vapC26, vapC4, vapB4, Rv0597c, vapC27, vapB27, vapB29, vapC29, vapB30, vapC30, vapB5, vapC5, Rv1111c, vapB32, vapC32, Rv1115, corA, vapB33, vapC33, vapB15, vapC15, vapC37, vapB37, Rv2491, Rv2492, vapB38, vapC38, lppA, lppB, vapB18, vapC18, vapB19, Rv2548A, vapC19, vapC20, vapB20, vapC46, vapB46, vapB47, vapC47
Mixed, incl. PIN domain, and Positive regulation of growth: vapB1, vapC1, vapB2, vapC2, vapC4, vapB4, Rv0597c, vapC27, vapB27, vapB29, vapC29, vapB30, vapC30, vapB5, vapC5, Rv1111c, vapB32, vapC32, Rv1115, vapB15, vapC15, vapC37, vapB37, Rv2491, Rv2492, vapB38, vapC38, lppA, lppB, vapB18, vapC18, vapB19, Rv2548A, vapC19, vapC20, vapB20, vapC46, vapB46, vapB47, vapC47
Mixed, incl. PIN domain, and Type II toxin-antitoxin system, antitoxin Phd/YefM: vapB1, vapC1, vapB2, vapC2, vapC4, vapB4, Rv0597c, vapC27, vapB27, vapB29, vapC29, vapB30, vapC30, vapB5, vapC5, Rv1111c, vapB32, vapC32, Rv1115, vapB15, vapC15, vapC37, vapB37, Rv2548A, vapC20, vapB20, vapC46, vapB46, vapB47, vapC47
PIN domain, and Type II toxin-antitoxin system, antitoxin Phd/YefM: vapB1, vapC1, vapB2, vapC2, vapC4, vapB4, Rv0597c, vapC27, vapB27, vapB29, vapC29, vapB30, vapC30, vapB5, vapC5, vapB15, vapC15, vapC46, vapB46, vapB47, vapC47
Mixed, incl. Toxin sequestering activity, and Regulation of nuclease activity: vapB2, vapC2, vapC4, vapB4, Rv0597c, vapB30, vapC30, vapB5, vapC5, vapB15, vapC15
Mixed, incl. Regulation of nuclease activity, and Antitoxin VapB-like: vapB2, vapC2, vapB30, vapC30, vapB5, vapC5
Mixed, incl. SpoVT-AbrB domain, and Pae0151-like, PIN domain: vapB1, vapC1, vapC27, vapB27, vapB29, vapC29
Mixed, incl. rRNA catabolic process, and PIN domain toxin: vapC37, vapB37, Rv2548A, vapC20, vapB20
Mixed, incl. Putative lipoprotein, pathogenic bacteria, and Arc-type ribbon-helix-helix: lppA, lppB, vapB18, vapC18, vapB19, vapC19
Mixed, incl. Magnesium ion transport, and PIN domain toxin: Rv0579, Rv0580c, vapB26, vapC26, corA, vapB33, vapC33
Toxin-antitoxin system: Rv0298, Rv0299, mazF1, mazE1, mazF2, mazE2, mazF3, mazE3, relE, relB, mazF5, mazE5, Rv1944c, Rv1954c, higB, higA, secBL, mazE6, mazF6, vapB45, vapC45, higA2, higB2, Rv2061c, mazF7, mazE7, mazE9, mazF9, Rv2802c, Rv2803, relF, relG, Rv3098A, Rv3098c, vapC49, vapB49, higB3, higA3, relJ, relK, vapB48, vapC48, Rv3698, Rv3699, vapC50, vapB50
Mixed, incl. Type II toxin-antitoxin system, antitoxin Phd/YefM, and Toxin HigB-like: Rv0298, Rv0299, relE, relB, Rv1954c, higB, higA, secBL, vapB45, vapC45, higA2, higB2, relF, relG, vapC49, vapB49, higB3, higA3, relJ, relK, vapC50, vapB50
Mixed, incl. Toxin-antitoxin system, RelE/ParE toxin domain superfamily, and Toxin HigB-like: relE, relB, Rv1954c, higB, higA, secBL, higA2, higB2, relF, relG, relJ, relK
Toxin-antitoxin system, RelE/ParE toxin domain superfamily, and Type II toxin-antitoxin system, antitoxin Phd/YefM: relE, relB, relF, relG, relJ, relK
Toxin HigB-like, and HigA2-like, helix-turn-helix domain: higB, higA, secBL, higA2, higB2
Mixed, incl. Putative antitoxin VapB45-like, and SinI-like, DNA-binding domain: Rv0298, Rv0299, vapB45, vapC45, vapC50, vapB50
Mixed, incl. Plasmid maintenance toxin/Cell growth inhibitor, and Ribbon-helix-helix protein, CopG: mazF1, mazE1, mazF2, mazE2, mazF3, mazE3, mazF5, mazE5, Rv1944c, mazE6, mazF6, Rv2061c, mazF7, mazE7, mazE9, mazF9, Rv2802c, Rv2803
Plasmid maintenance toxin/Cell growth inhibitor, and Ribbon-helix-helix protein, CopG: mazF1, mazE1, mazF2, mazE2, mazF3, mazE3, mazE6, mazF6, mazE9, mazF9, Rv2802c, Rv2803
Plasmid maintenance toxin/Cell growth inhibitor, and Ribbon-helix-helix protein, CopG: mazF2, mazE2, mazF3, mazE3, mazE6, mazF6
Cytochrome P450, conserved site, and 2Fe-2S ferredoxin, iron-sulphur binding site: Rv0135c, cyp138, cyp135A1, cyp126, Rv0885, fprB, fadH, cyp144, Rv1937, Rv2776c, Rv2777c, Rv2778c, cyp136, cyp141, fdxB, cyp137
Cytochrome P450, conserved site, and 2Fe-2S ferredoxin, iron-sulphur binding site: cyp135A1, cyp126, Rv0885, fprB, fadH, cyp144, Rv1937, cyp136, cyp141, fdxB, cyp137
Mixed, incl. Ribbon-helix-helix, and PIN domain: vapC6, vapB6, Rv0658c, vapC7, vapB7, atsD, vapB8, vapC8, Rv0666, PE_PGRS20, vapC12, vapB12, Rv1723, vapB43, vapC43
Mixed, incl. Sulfatase, and PIN domain: vapC7, vapB7, atsD, vapB8, vapC8, Rv0666, vapB43, vapC43
Cytochrome P450, E-class, group I, and 2Fe-2S ferredoxin, iron-sulphur binding site: cyp135A1, fadH, Rv1937, cyp141, fdxB, cyp137
Toxin-antitoxin system, RelE/ParE toxin family, and Toxin sequestering activity: Rv1958c, parE1, parD1, parD2, parE2
Mixed, incl. Pae0151-like, PIN domain, and Von Willebrand factor, type A: Rv0954, Rv0955, Rv0958, vapB9, Rv0959, vapC9, Rv0961
Mixed, incl. PE family, and PIN domain toxin: vapB25, vapC25, PE_PGRS3, Rv0311, Rv0743c, Rv0744c, PE_PGRS9, PE_PGRS10, vapB31, vapC31, pknD, PE_PGRS19, PE_PGRS21, lppD, Rv3424c, PPE57, PPE58, PPE59
PPE family, and PE family: PE_PGRS19, Rv3424c, PPE57, PPE58, PPE59
Mixed, incl. Valine, leucine and isoleucine degradation, and Acyl-CoA dehydrogenase/oxidase C-terminal: pepA, fadE1, Rv0148, fadE2, fadE3, Rv0216, fadE4, htdX, fabG4, fadA2, fadE7, echA2, fadB2, echA3, Rv0769, fadA, fadB, fadE10, echA7, fadE12, accA2, accD2, fadE13, Rv0976c, fadA3, Rv1135A, Rv1136, echA11, echA10, mcr, Rv1144, fadA4, fabG2, fadB3, Rv1867, fadE18, fadE17, echA13, citE, Rv2499c, fadE19, accA1, accD1, scoB, scoA, fadD35, fixB, fixA, fadE25, Rv3333c, htdY, fadA6, fadE36, fadE35
Mixed, incl. PIN domain toxin, and Ribbon-helix-helix protein, CopG: vapB25, vapC25, PE_PGRS3, PE_PGRS10, vapB31, vapC31
Mixed, incl. Antitoxin VapB-like, and DNA modification: Rv0565c, Rv0566c, Rv0607, vapB28, Rv0609A, vapC28, Rv0726c, PE12, Rv1739c, vapB34, vapC34, Rv1742, vapB36, vapC36, PE_PGRS35, mrr, rnj, hsdS.1, hsdM, vapC21, vapB21, vapC42, vapB42, hsdS, Rv2762c, whiB2, Rv3767c
Mixed, incl. DNA restriction-modification system, and DNA methylation or demethylation: Rv0565c, Rv0566c, Rv0726c, mrr, rnj, hsdS.1, hsdM, vapC21, vapB21, vapC42, vapB42, hsdS, Rv2762c, whiB2
Mixed, incl. Type I restriction modification DNA specificity domain superfamily, and Antitoxin VapB-like: vapC21, vapB21, vapC42, vapB42, hsdS, Rv2762c
Mixed, incl. Beta-lactamase activity, and Flavin monooxygenase-like: Rv0565c, Rv0566c, Rv0726c, rnj, whiB2
Mixed, incl. Antitoxin VapB-like, and Sulfate transport: Rv0607, vapB28, Rv0609A, vapC28, PE12, Rv1739c, vapB34, vapC34, Rv1742, vapB36, vapC36, PE_PGRS35, Rv3767c
Mixed, incl. Sulfate transport, and Antitoxin VapB-like: Rv1739c, vapB34, vapC34, Rv1742, Rv3767c
Mixed, incl. Antitoxin VapB-like, and Negative regulation of growth: Rv0607, vapB28, Rv0609A, vapC28, PE12
